Gluconeogenesis in Phenylobacterium haematophilum

Class: Carbohydrate biosynthesis. Proteins placed by automatic annotation (unreviewed entries).

Member: phosphoenolpyruvate carboxykinase (GTP) (EC 4.1.1.32). Genes: pckG (GGQ61_003425, A0A840A3Z0)
  oxaloacetate + GTP = phosphoenolpyruvate + GDP + CO2 [RHEA:10388]
Member: pyruvate, water dikinase (EC 2.7.9.2). Genes: GGQ61_003719 (A0A840A669)
  pyruvate + ATP + H2O = phosphoenolpyruvate + AMP + phosphate + 2 H(+) [RHEA:11364]
Member: glucose-6-phosphate isomerase (EC 5.3.1.9). Genes: pgi (GGQ61_003839, A0A840A6J3)
  alpha-D-glucose 6-phosphate = beta-D-fructose 6-phosphate [RHEA:11816]
Member: triose-phosphate isomerase (EC 5.3.1.1). Genes: tpiA (GGQ61_000886, A0A839ZWR0), tpiA (GGQ61_003715, A0A840A6Z3)
  D-glyceraldehyde 3-phosphate = dihydroxyacetone phosphate [RHEA:18585]
